754.3 (emmamglass/PATHGENN): One carbon pool by folate
Organism: Pasteurella dagmatis
15 reactions and 12 genes.
The model file names no subsystems; reactions are grouped by the subsystem or pathway that their identifiers have in BiGG, VMH, KEGG or MetaCyc, so a group may be only a fragment of its pathway.
Gene identifiers with a prefix, such as msd:MYSTI_06963, appear to be sequence matches in KEGG and can belong to other species.

reaction | equation | compartment | EC | gene rule | PMID
5-Formyltetrahydrofolate Cyclo-Ligase | 5-Formyltetrahydrofolate + ATP -> ADP + Phosphate + 5-10-Methenyltetrahydrofolate | cytosol | 6.3.3.2 | pdag:4362423_02032 | -
N2-Formyl-N1-(5-phospho-D-ribosyl)glycinamide formyltransferase | Tetrahydrofolate + N-Formyl-GAR + 2 H+ <-> 5-10-Methenyltetrahydrofolate + GAR + H2O | cytosol | 2.1.2.2 | pdag:4362423_01346 or pdag:4362423_00042 | -
Methenyltetrahydrofolate Cyclohydrolase | H+ + 10-Formyltetrahydrofolate <-> H2O + 5-10-Methenyltetrahydrofolate | cytosol | 3.5.4.9 | pdag:4362423_00092 | -
Methylenetetrahydrofolate Dehydrogenase (Nadp+) | NADPH + 5-10-Methenyltetrahydrofolate <-> NADP + 5-10-Methylenetetrahydrofolate | cytosol | 1.5.1.5 | pdag:4362423_00092 | -
5-Methyltetrahydrofolate:Nad+ Oxidoreductase | NADH + H+ + 5-10-Methylenetetrahydrofolate <-> 5-Methyltetrahydrofolate + NAD | cytosol | 1.5.1.20 | pdag:4362423_00965 | -
5,10-methylenetetrahydrofolate reductase (FADH)-(NADP) | NADPH + H+ + 5-10-Methylenetetrahydrofolate <-> NADP + 5-Methyltetrahydrofolate | cytosol | 1.5.1.20 | pdag:4362423_00965 | -
RXN-6321 | H+ + 5-Formyltetrahydrofolate -> H2O + 5-10-Methenyltetrahydrofolate | cytosol | 2.1.2.10 | msd:MYSTI_06963 | -
5,6,7,8-Tetrahydrofolate:Nadp+ Oxidoreductase | Folate + 2 NADPH + 2 H+ <-> 2 NADP + Tetrahydrofolate | cytosol | 1.5.1.3 | pdag:4362423_00051 or this:HZT40_08735 | -
5,6,7,8-tetrahydrofolate:NADP+ oxidoreductase | NADP + Tetrahydrofolate <-> NADPH + H+ + Dihydrofolate | cytosol | 1.5.1.3 | pdag:4362423_00051 or this:HZT40_08735 | -
Dihydrofolate:NAD+ oxidoreductase | NAD + Dihydrofolate <-> NADH + H+ + Folate | cytosol | 1.5.1.3 | pdag:4362423_00051 or this:HZT40_08735 | -
5,6,7,8-Tetrahydrofolate:NAD+ oxidoreductase | 2 NAD + Tetrahydrofolate <-> 2 NADH + 2 H+ + Folate | cytosol | 1.5.1.3 | pdag:4362423_00051 or this:HZT40_08735 | -
Dihydrofolate:NADP+ oxidoreductase | NADP + Dihydrofolate <-> NADPH + H+ + Folate | cytosol | 1.5.1.3 | pdag:4362423_00051 or this:HZT40_08735 | -
5,6,7,8-Tetrahydrofolate:NAD+ oxidoreductase | NADH + H+ + Dihydrofolate <-> NAD + Tetrahydrofolate | cytosol | 1.5.1.3 | pdag:4362423_00051 or this:HZT40_08735 | -
10-Formyltetrahydrofolate:L-methionyl-tRNA N-formyltransferase | L-Methionyl-tRNA + 10-Formyltetrahydrofolate <-> N-Formylmethionyl-tRNA + H+ + Tetrahydrofolate | cytosol | 2.1.2.9 | haxi:HAALTHF_00280n or pdag:4362423_01852 or eat:EAT1b_2867 | -
Formate--Tetrahydrofolate Ligase | ATP + Formate + Tetrahydrofolate <-> ADP + Phosphate + 10-Formyltetrahydrofolate | cytosol | 6.3.4.3 | asac:ATHSA_0965 | -